Glycerol Metabolism V (Glycerophosphoserine) (SMP0121313, PW122621)

Organism: Pseudomonas aeruginosa
Category: Metabolite Pathway / Metabolic
Propagated by homology from SMP0000935

Summary:
Glycerol metabolism starts with glycerol is introduced into the cytoplasm through a glycerol channel GlpF Glycerol is then phosphorylated through an ATP mediated glycerol kinase resulting in a Glycerol 3-phosphate. This compound can also be obtained through glycerophosphoserine reacting with water through a glycerophosphoryl diester phosphodiesterase producing a benzyl alcohol, a hydrogen ion and a glycerol 3-phosphate or the campound can be introduced into the cytoplasm through a glycerol-3-phosphate:phosphate antiporter. Glycerol 3-phosphate is then metabolized into a dihydroxyacetone phosphate in both aerobic or anaerobic conditions. In anaerobic conditions the metabolism is done through the reaction of glycerol 3-phosphate with a menaquinone mediated by a glycerol-3-phosphate dehydrogenase protein complex. In aerobic conditions, the metabolism is done through the reaction of glycerol 3-phosphate with ubiquinone mediated by a glycerol-3-phosphate dehydrogenase [NAD(P]+]. Dihydroxyacetone phosphate is then introduced into the fructose metabolism by turning a dihydroxyacetone into an isomer through a triosephosphate isomerase resulting in a D-glyceraldehyde 3-phosphate which in turn reacts with a phosphate through a NAD dependent Glyceraldehyde 3-phosphate dehydrogenase resulting in a glyceric acid 1,3-biphosphate. This compound is desphosphorylated by a phosphoglycerate kinase resulting in a 3-phosphoglyceric acid.This compound in turn can either react with a 2,3-bisphosphoglycerate-independent phosphoglycerate mutase or a 2,3-bisphosphoglycerate-independent phosphoglycerate mutase resulting in a 2-phospho-D-glyceric acid. This compound interacts with an enolase resulting in a phosphoenolpyruvic acid and water. Phosphoenolpyruvic acid can react either through a AMP driven phosphoenoylpyruvate synthase or a ADP driven pyruvate kinase protein complex resulting in a pyruvic acid. Pyruvic acid reacts with CoA through a NAD driven pyruvate dehydrogenase complex resulting in a carbon dioxide and a Acetyl-CoA which gets incorporated into the TCA cycle pathway.

Proteins:
Phosphoenolpyruvate synthase (ppsA, Q02KR1); Enolase (eno, A6V1F3); Triosephosphate isomerase (tpiA, A6VCK5); Fructose-1,6-bisphosphatase class 1 (fbp, B7V3K3); Glucose-6-phosphate isomerase (pgi, A6VCI8); Phosphoglycerate kinase (pgk, A6UZ15)

Metabolites:
2-Phospho-D-glyceric acid; 3-Phosphoglyceric acid; Acetyl-CoA; Adenosine diphosphate; Adenosine monophosphate; Adenosine triphosphate; Benzyl alcohol; Carbon dioxide; Coenzyme A; D-Glyceraldehyde 3-phosphate; Dihydroxyacetone phosphate; Fructose 1,6-bisphosphate; Fructose 6-phosphate; Glyceric acid 1,3-biphosphate; Glycerol; Glycerol 3-phosphate; Hydrogen Ion; Menaquinol 8; NAD; NADH; Phosphate; Phosphoenolpyruvic acid; Pyruvic acid; Ubiquinol-1; Ubiquinone-1; Water; glycerophosphoserine; menaquinone-8; β-D-Glucose; β-D-Glucose 6-phosphate

Reactions and transport:
1. Transport: Glycerol [Periplasmic Space] => Glycerol [Cytosol]; transporter: glycerol channel GlpF
2. Glycerol + Adenosine triphosphate => Adenosine diphosphate + Hydrogen Ion + Glycerol 3-phosphate; catalyst: glycerol kinase; EC 2.7.1.30
3. Transport: Phosphate [Cytosol] + Glycerol 3-phosphate [Periplasmic Space] => Phosphate [Periplasmic Space] + Glycerol 3-phosphate [Cytosol]
4. Glycerol 3-phosphate + Ubiquinone-1 => Dihydroxyacetone phosphate + Ubiquinol-1; catalyst: glycerol-3-phosphate dehydrogenase (aerobic); EC 1.1.1.94
5. menaquinone-8 + Glycerol 3-phosphate => Dihydroxyacetone phosphate + Menaquinol 8; catalyst: glycerol-3-phosphate dehydrogenase (anaerobic); EC 1.1.5.3
6. Water + glycerophosphoserine => Benzyl alcohol + Hydrogen Ion + Glycerol 3-phosphate; catalyst: glycerophosphoryl diester phosphodiesterase, periplasmic
7. β-D-Glucose [Periplasmic Space] + HPr - phosphorylated [Cytosol] => β-D-Glucose 6-phosphate [Cytosol] + HPr [Cytosol]; catalyst: glucose PTS permease in Inner Membrane; EC 2.7.1.69
8. β-D-Glucose 6-phosphate => Fructose 6-phosphate; catalyst: phosphoglucose isomerase (pgi); EC 5.3.1.9
9. Fructose 6-phosphate + Adenosine triphosphate => Adenosine diphosphate + Hydrogen Ion + Fructose 1,6-bisphosphate; catalyst: 6-phosphofructokinase-1
10. Fructose 1,6-bisphosphate <=> Dihydroxyacetone phosphate + D-Glyceraldehyde 3-phosphate; catalyst: fructose bisphosphate aldolase; EC 4.1.2.13
11. D-Glyceraldehyde 3-phosphate + NAD + Phosphate => NADH + Hydrogen Ion + Glyceric acid 1,3-biphosphate; catalyst: Glyceraldehyde 3-phosphate dehydrogenase; EC 1.2.1.12
12. Adenosine diphosphate + Glyceric acid 1,3-biphosphate => 3-Phosphoglyceric acid + Adenosine triphosphate; catalyst: Phosphoglycerate kinase (pgk); EC 2.7.2.3
13. 3-Phosphoglyceric acid => 2-Phospho-D-glyceric acid
14. 2-Phospho-D-glyceric acid => Water + Phosphoenolpyruvic acid; catalyst: enolase (eno); EC 4.2.1.11
15. 2 Hydrogen Ion + Adenosine monophosphate + Phosphoenolpyruvic acid + Phosphate => Water + Pyruvic acid + Adenosine triphosphate; catalyst: phosphoenolpyruvate synthetase (ppsA); EC 2.7.9.2
16. Coenzyme A + Pyruvic acid + NAD => NADH + Carbon dioxide + Acetyl-CoA; catalyst: Pyruvate dehydrogenase complex; EC 1.2.4.1
17. Adenosine diphosphate + Hydrogen Ion + Phosphoenolpyruvic acid => Pyruvic acid + Adenosine triphosphate; catalyst: pyruvate kinase; EC 2.7.1.40
18. 3-Phosphoglyceric acid => 2-Phospho-D-glyceric acid; catalyst: phosphoglycerate mutase
19. D-Glyceraldehyde 3-phosphate <=> Dihydroxyacetone phosphate; catalyst: triosephosphate isomerase (tpiA); EC 5.3.1.1
20. Fructose 6-phosphate + Phosphate => Water + Fructose 1,6-bisphosphate; catalyst: fructose 1,6-bisphosphatase 2, Fructose-1,6-bisphosphatase 1 (fbp), fructose-1,6-bisphosphatase; EC 3.1.3.11

Linked pathways:
TCA Cycle (SMP0000802) via Acetyl-CoA

References:
PMID 28767643, PMID 19047519, PMID 10984043, PMID 8157588, PMID 9141691, PMID 17038190, PMID 25096199